Selenocysteinyl-tRNA(Sec) biosynthesis in Virgibacillus necropolis

Class: Aminoacyl-tRNA biosynthesis. Proteins placed by automatic annotation (unreviewed entries).

Sub-pathway: L-seryl-tRNA(Sec) from L-serine and tRNA(Sec)
Step 1 of 1: serine--tRNA ligase (EC 6.1.1.11). Genes: serS (CFK40_01565, A0A221M822)
  tRNA(Ser) + L-serine + ATP = L-seryl-tRNA(Ser) + AMP + diphosphate + H(+) [RHEA:12292]
  tRNA(Sec) + L-serine + ATP = L-seryl-tRNA(Sec) + AMP + diphosphate + H(+) [RHEA:42580]

Sub-pathway: selenocysteinyl-tRNA(Sec) from L-seryl-tRNA(Sec) (bacterial route)
Step 1 of 1: L-seryl-tRNA(Sec) selenium transferase (EC 2.9.1.1). Genes: selA (CFK40_07095, A0A221MAV9)
  L-seryl-tRNA(Sec) + selenophosphate + H(+) = L-selenocysteinyl-tRNA(Sec) + phosphate [RHEA:22728]
